# Phenylpropanoid biosynthesis - Arabidopsis thaliana (thale cress)
KEGG pathway ath00940
Organism: Arabidopsis thaliana (thale cress) (Eukaryotes > Plants > Eudicots > Mustard family)
Class: Metabolism > Biosynthesis of other secondary metabolites

Phenylpropanoids are a group of plant secondary metabolites derived from phenylalanine and having a wide variety of functions both as structural and signaling molecules. Phenylalanine is first converted to cinnamic acid by deamination. It is followed by hydroxylation and frequent methylation to generate coumaric acid and other acids with a phenylpropane (C6-C3) unit. Reduction of the CoA-activated carboxyl groups of these acids results in the corresponding aldehydes and alcohols. The alcohols are called monolignols, the starting compounds for biosynthesis of lignin.

Monolignol biosynthesis, phenylalanine/tyrosine => monolignol (module M00039, complete in this genome)
Step 1: L-Phenylalanine => trans-Cinnamate. L-Phenylalanine <=> trans-Cinnamate + Ammonia (R00697, EC 4.3.1.24). Catalysed by phenylalanine ammonia-lyase: PAL1 (AT2G37040), PAL4 (AT3G10340), PAL2 (AT3G53260), PAL3 (AT5G04230).
Step 2: trans-Cinnamate => 4-Coumarate. trans-Cinnamate + [Reduced NADPH---hemoprotein reductase] + Oxygen <=> 4-Coumarate + [Oxidized NADPH---hemoprotein reductase] + H2O (R02253, EC 1.14.14.91). Catalysed by trans-cinnamate 4-monooxygenase: C4H (AT2G30490).
Step 3: New starting compound: L-Tyrosine => 4-Coumarate. Reaction R00737. No gene is listed for this step.
Step 4: 4-Coumarate => p-Coumaroyl-CoA. ATP + 4-Coumarate + CoA <=> AMP + Diphosphate + p-Coumaroyl-CoA (R01616, EC 6.2.1.12). Catalysed by 4-coumarate--CoA ligase: 4CL1 (AT1G51680), ACOS5 (AT1G62940), 4CL3 (AT1G65060), 4CL5 (AT3G21230), 4CL2 (AT3G21240), AT4G05160, AT4G19010, AT5G63380.
Step 5: p-Coumaroyl-CoA => 4-Hydroxycinnamyl aldehyde. 4-Hydroxycinnamyl aldehyde + CoA + NADP+ <=> p-Coumaroyl-CoA + NADPH + H+ (R01615, EC 1.2.1.44). Catalysed by cinnamoyl-CoA reductase: CCR1 (AT1G15950), AT1G51410, CCR2 (AT1G80820), AT5G19440.
Step 6: 4-Hydroxycinnamyl aldehyde => 4-Coumaryl alcohol. 4-Hydroxycinnamyl aldehyde + NADPH + H+ <=> 4-Coumaryl alcohol + NADP+ (R07437, EC 1.1.1.195). Catalysed by cinnamyl-alcohol dehydrogenase: CAD1 (AT1G72680), CAD2 (AT2G21730), CAD3 (AT2G21890), ATCAD4 (AT3G19450), CAD5 (AT4G34230), CAD6 (AT4G37970), ELI3-1 (AT4G37980), ELI3-2 (AT4G37990), CAD9 (AT4G39330); cinnamyl-alcohol dehydrogenase: AT1G30760, MEE23 (AT2G34790).
Step 7: From the product of step 4: p-Coumaroyl-CoA => 4-Coumaroylshikimate. p-Coumaroyl-CoA + Shikimate <=> CoA + 4-Coumaroylshikimate (R02416, EC 2.3.1.133). Catalysed by shikimate O-hydroxycinnamoyltransferase: SHT (AT2G19070), HCT (AT5G48930), AT5G57840.
Step 8: 4-Coumaroylshikimate => 5-O-Caffeoylshikimic acid. 4-Coumaroylshikimate + [Reduced NADPH---hemoprotein reductase] + Oxygen <=> 5-O-Caffeoylshikimic acid + [Oxidized NADPH---hemoprotein reductase] + H2O (R06582, EC 1.14.14.96). Catalysed by 5-O-(4-coumaroyl)-D-quinate 3'-monooxygenase: CYP98A3 (AT2G40890).
Step 9: 5-O-Caffeoylshikimic acid => Caffeoyl-CoA. 5-O-Caffeoylshikimic acid + CoA <=> Caffeoyl-CoA + Shikimate (R07433, EC 2.3.1.133). Catalysed by shikimate O-hydroxycinnamoyltransferase: SHT, HCT, AT5G57840.
Step 10: Caffeoyl-CoA => Feruloyl-CoA. S-Adenosyl-L-methionine + Caffeoyl-CoA <=> S-Adenosyl-L-homocysteine + Feruloyl-CoA (R01942, EC 2.1.1.104). Catalysed by caffeoyl-CoA O-methyltransferase: AT1G24735, CCOAMT (AT1G67980), AT4G26220, CCoAOMT1 (AT4G34050).
Step 11: Feruloyl-CoA => Coniferyl aldehyde. Coniferyl aldehyde + CoA + NADP+ <=> Feruloyl-CoA + NADPH + H+ (R02193, EC 1.2.1.44). Catalysed by cinnamoyl-CoA reductase: CCR1, AT1G51410, CCR2, AT5G19440.
Step 12: Coniferyl aldehyde => Coniferyl alcohol. Coniferyl alcohol + NADP+ <=> Coniferyl aldehyde + NADPH + H+ (R02593, EC 1.1.1.195). Catalysed by cinnamyl-alcohol dehydrogenase: CAD1, CAD2, CAD3, ATCAD4, CAD5, CAD6, ELI3-1, ELI3-2, CAD9; cinnamyl-alcohol dehydrogenase: AT1G30760, MEE23.
Step 13: From the product of step 11: Coniferyl aldehyde => 5-Hydroxyconiferaldehyde. Coniferyl aldehyde + NADPH + H+ + Oxygen <=> 5-Hydroxyconiferaldehyde + NADP+ + H2O (R06572, EC 1.14.13.-). Catalysed by ferulate-5-hydroxylase: FAH1 (AT4G36220), CYP84A4 (AT5G04330).
Step 14: 5-Hydroxyconiferaldehyde => Sinapoyl aldehyde. 5-Hydroxyconiferaldehyde + S-Adenosyl-L-methionine <=> Sinapoyl aldehyde + S-Adenosyl-L-homocysteine (R06576, EC 2.1.1.68). Catalysed by caffeic acid 3-O-methyltransferase / acetylserotonin O-methyltransferase / flavone 3'-O-methyltransferase: OMT1 (AT5G54160).
Step 15: Sinapoyl aldehyde => Sinapyl alcohol. Sinapyl alcohol + NADP+ <=> Sinapoyl aldehyde + NADPH + H+ (R03918, EC 1.1.1.195). Catalysed by cinnamyl-alcohol dehydrogenase: CAD1, CAD2, CAD3, ATCAD4, CAD5, CAD6, ELI3-1, ELI3-2, CAD9; cinnamyl-alcohol dehydrogenase: AT1G30760, MEE23.

Further reactions
- trans-Cinnamate => Cinnamoyl-CoA. ATP + trans-Cinnamate + CoA <=> AMP + Diphosphate + Cinnamoyl-CoA (R02255, EC 6.2.1.12). Catalysed by 4-coumarate--CoA ligase: 4CL1, ACOS5, 4CL3, 4CL5, 4CL2, AT4G05160, AT4G19010, AT5G63380.
- Cinnamoyl-CoA => Cinnamaldehyde. Cinnamaldehyde + CoA + NADP+ <=> Cinnamoyl-CoA + NADPH + H+ (R02506, EC 1.2.1.44). Catalysed by cinnamoyl-CoA reductase: CCR1, AT1G51410, CCR2, AT5G19440.
- Cinnamoyl-CoA => p-Coumaroyl-CoA. Cinnamoyl-CoA + [Reduced NADPH---hemoprotein reductase] + Oxygen <=> p-Coumaroyl-CoA + [Oxidized NADPH---hemoprotein reductase] + H2O (R08815, EC 1.14.14.91). Catalysed by trans-cinnamate 4-monooxygenase: C4H.
- p-Coumaroyl-CoA => p-Coumaroyl quinic acid. p-Coumaroyl-CoA + Quinate <=> CoA + p-Coumaroyl quinic acid (R07432, EC 2.3.1.133). Catalysed by shikimate O-hydroxycinnamoyltransferase: SHT, HCT, AT5G57840.
- p-Coumaroyl quinic acid => Chlorogenate. p-Coumaroyl quinic acid + [Reduced NADPH---hemoprotein reductase] + Oxygen <=> Chlorogenate + [Oxidized NADPH---hemoprotein reductase] + H2O (R04342, EC 1.14.14.96). Catalysed by 5-O-(4-coumaroyl)-D-quinate 3'-monooxygenase: CYP98A3.
- Chlorogenate => Caffeoyl-CoA. Caffeoyl-CoA + Quinate <=> CoA + Chlorogenate (R01945, EC 2.3.1.133). Catalysed by shikimate O-hydroxycinnamoyltransferase: SHT, HCT, AT5G57840.
- Caffeoyl-CoA => Caffeic aldehyde. Caffeic aldehyde + CoA + NADP+ <=> Caffeoyl-CoA + NADPH + H+ (R01941, EC 1.2.1.44). Catalysed by cinnamoyl-CoA reductase: CCR1, AT1G51410, CCR2, AT5G19440.
- Caffeic aldehyde => Caffeyl alcohol. Caffeic aldehyde + NADPH + H+ <=> Caffeyl alcohol + NADP+ (R06571, EC 1.1.1.195). Catalysed by cinnamyl-alcohol dehydrogenase: CAD1, CAD2, CAD3, ATCAD4, CAD5, CAD6, ELI3-1, ELI3-2, CAD9.
- Caffeyl alcohol => Coniferyl alcohol. Caffeyl alcohol + S-Adenosyl-L-methionine <=> Coniferyl alcohol + S-Adenosyl-L-homocysteine (R06575, EC 2.1.1.68). Catalysed by caffeic acid 3-O-methyltransferase / acetylserotonin O-methyltransferase / flavone 3'-O-methyltransferase: OMT1.
- Coniferyl alcohol => Coniferin. UDP-glucose + Coniferyl alcohol <=> UDP + Coniferin (R02594, EC 2.4.1.111). Catalysed by coniferyl-alcohol glucosyltransferase: UGT72E1 (AT3G50740), UGT72E3 (AT5G26310), UGT72E2 (AT5G66690).
- Coniferyl alcohol <=> Guaiacyl lignin (R02596, EC 1.11.1.7). Catalysed by peroxidase: AT1G05240, AT1G05250, RCI3 (AT1G05260), PER4 (AT1G14540), AT1G14550, AT1G24110, AT1G30870, AT1G34510, AT1G44970, AT1G49570, AT1G68850, AT1G77100, AT2G18140, AT2G18150, AT2G18980, AT2G22420, AT2G24800, AT2G34060, AT2G35380, AT2G37130, AT2G38380, AT2G38390, AT2G39040, AT2G41480, AT2G43480, AT3G01190, AT3G03670, AT3G17070, AT3G21770, AT3G28200, AT3G32980, PRXCA (AT3G49110), PRXCB (AT3G49120), AT3G49960, AT3G50990, Prx37 (AT4G08770), AT4G08780, AT4G11290, AT4G16270, AT4G17690, PRXR1 (AT4G21960), AT4G25980, AT4G26010, AT4G30170, AT4G31760, AT4G33420, AT4G33870, AT4G36430, AT4G37520, AT4G37530, PRX52 (AT5G05340), PA2 (AT5G06720), AT5G06730, AT5G14130, AT5G15180, AT5G17820, AT5G19880, AT5G19890, RHS18 (AT5G22410), AT5G24070, AT5G39580, AT5G40150, PER64 (AT5G42180), AT5G47000, AT5G51890, AT5G58390, AT5G58400, AT5G64100, AT5G64110, AT5G64120, AT5G66390, RHS19 (AT5G67400); peroxiredoxin 6: PER1 (AT1G48130).
- Coniferyl alcohol => 5-Hydroxyconiferyl alcohol. Coniferyl alcohol + NADPH + H+ + Oxygen <=> 5-Hydroxyconiferyl alcohol + NADP+ + H2O (R06573, EC 1.14.13.-). Catalysed by ferulate-5-hydroxylase: FAH1, CYP84A4.
- 5-Hydroxyconiferyl alcohol => Sinapyl alcohol. 5-Hydroxyconiferyl alcohol + S-Adenosyl-L-methionine <=> Sinapyl alcohol + S-Adenosyl-L-homocysteine (R06577, EC 2.1.1.68). Catalysed by caffeic acid 3-O-methyltransferase / acetylserotonin O-methyltransferase / flavone 3'-O-methyltransferase: OMT1.
- Sinapyl alcohol => Syringin. UDP-glucose + Sinapyl alcohol <=> UDP + Syringin (R03605, EC 2.4.1.111). Catalysed by coniferyl-alcohol glucosyltransferase: UGT72E1, UGT72E3, UGT72E2.
- Sinapyl alcohol <=> Syringyl lignin (R03919, EC 1.11.1.7). Catalysed by peroxidase: AT1G05240, AT1G05250, RCI3, PER4, AT1G14550, AT1G24110, AT1G30870, AT1G34510, AT1G44970, AT1G49570, AT1G68850, AT1G77100, AT2G18140, AT2G18150, AT2G18980, AT2G22420, AT2G24800, AT2G34060, AT2G35380, AT2G37130, AT2G38380, AT2G38390, AT2G39040, AT2G41480, AT2G43480, AT3G01190, AT3G03670, AT3G17070, AT3G21770, AT3G28200, AT3G32980, PRXCA, PRXCB, AT3G49960, AT3G50990, Prx37, AT4G08780, AT4G11290, AT4G16270, AT4G17690, PRXR1, AT4G25980, AT4G26010, AT4G30170, AT4G31760, AT4G33420, AT4G33870, AT4G36430, AT4G37520, AT4G37530, PRX52, PA2, AT5G06730, AT5G14130, AT5G15180, AT5G17820, AT5G19880, AT5G19890, RHS18, AT5G24070, AT5G39580, AT5G40150, PER64, AT5G47000, AT5G51890, AT5G58390, AT5G58400, AT5G64100, AT5G64110, AT5G64120, AT5G66390, RHS19; peroxiredoxin 6: PER1.
- 5-Hydroxyconiferyl alcohol <=> 5-Hydroxy-guaiacyl lignin (R07443, EC 1.11.1.7). Catalysed by peroxidase: AT1G05240, AT1G05250, RCI3, PER4, AT1G14550, AT1G24110, AT1G30870, AT1G34510, AT1G44970, AT1G49570, AT1G68850, AT1G77100, AT2G18140, AT2G18150, AT2G18980, AT2G22420, AT2G24800, AT2G34060, AT2G35380, AT2G37130, AT2G38380, AT2G38390, AT2G39040, AT2G41480, AT2G43480, AT3G01190, AT3G03670, AT3G17070, AT3G21770, AT3G28200, AT3G32980, PRXCA, PRXCB, AT3G49960, AT3G50990, Prx37, AT4G08780, AT4G11290, AT4G16270, AT4G17690, PRXR1, AT4G25980, AT4G26010, AT4G30170, AT4G31760, AT4G33420, AT4G33870, AT4G36430, AT4G37520, AT4G37530, PRX52, PA2, AT5G06730, AT5G14130, AT5G15180, AT5G17820, AT5G19880, AT5G19890, RHS18, AT5G24070, AT5G39580, AT5G40150, PER64, AT5G47000, AT5G51890, AT5G58390, AT5G58400, AT5G64100, AT5G64110, AT5G64120, AT5G66390, RHS19; peroxiredoxin 6: PER1.
- Caffeic aldehyde => Coniferyl aldehyde. Caffeic aldehyde + S-Adenosyl-L-methionine <=> Coniferyl aldehyde + S-Adenosyl-L-homocysteine (R06574, EC 2.1.1.68). Catalysed by caffeic acid 3-O-methyltransferase / acetylserotonin O-methyltransferase / flavone 3'-O-methyltransferase: OMT1.
- Coniferyl aldehyde => Ferulate. Coniferyl aldehyde + H2O + NAD+ <=> Ferulate + NADH + H+ (R05700, EC 1.2.1.68). Catalysed by coniferyl-aldehyde dehydrogenase: ALDH2C4 (AT3G24503).
- Ferulate => Feruloyl-CoA. ATP + Ferulate + CoA <=> AMP + Diphosphate + Feruloyl-CoA (R02194, EC 6.2.1.12). Catalysed by 4-coumarate--CoA ligase: 4CL1, ACOS5, 4CL3, 4CL5, 4CL2, AT4G05160, AT4G19010, AT5G63380.
- 5-Hydroxyferuloyl-CoA => 5-Hydroxyconiferaldehyde. 5-Hydroxyferuloyl-CoA + NADPH + H+ <=> 5-Hydroxyconiferaldehyde + CoA + NADP+ (R06569, EC 1.2.1.44). Catalysed by cinnamoyl-CoA reductase: CCR1, AT1G51410, CCR2, AT5G19440.
- 5-Hydroxyconiferaldehyde => 5-Hydroxyconiferyl alcohol. 5-Hydroxyconiferaldehyde + NADPH + H+ <=> 5-Hydroxyconiferyl alcohol + NADP+ (R06570, EC 1.1.1.195). Catalysed by cinnamyl-alcohol dehydrogenase: CAD1, CAD2, CAD3, ATCAD4, CAD5, CAD6, ELI3-1, ELI3-2, CAD9; cinnamyl-alcohol dehydrogenase: AT1G30760, MEE23.
- 5-Hydroxyferuloyl-CoA => Sinapoyl-CoA. 5-Hydroxyferuloyl-CoA + S-Adenosyl-L-methionine <=> Sinapoyl-CoA + S-Adenosyl-L-homocysteine (R06578, EC 2.1.1.104). Catalysed by caffeoyl-CoA O-methyltransferase: AT1G24735, CCOAMT, AT4G26220, CCoAOMT1.
- Sinapoyl-CoA => Sinapoyl aldehyde. Sinapoyl aldehyde + CoA + NADP+ <=> Sinapoyl-CoA + NADPH + H+ (R02220, EC 1.2.1.44). Catalysed by cinnamoyl-CoA reductase: CCR1, AT1G51410, CCR2, AT5G19440.
- Sinapoyl aldehyde => Sinapate. Sinapoyl aldehyde + NAD+ + H2O <=> Sinapate + NADH + H+ (R07441, EC 1.2.1.68). Catalysed by coniferyl-aldehyde dehydrogenase: ALDH2C4.
- Sinapate => Sinapoyl-CoA. ATP + Sinapate + CoA <=> AMP + Diphosphate + Sinapoyl-CoA (R02221, EC 6.2.1.12). Catalysed by 4-coumarate--CoA ligase: 4CL1, ACOS5, 4CL3, 4CL5, 4CL2, AT4G05160, AT4G19010, AT5G63380.
- Sinapate => 1-O-Sinapoyl-beta-D-glucose. UDP-glucose + Sinapate <=> UDP + 1-O-Sinapoyl-beta-D-glucose (R02380, EC 2.4.1.120). Catalysed by sinapate 1-glucosyltransferase: UGT84A2 (AT3G21560), UGT84A1 (AT4G15480), UGT84A3 (AT4G15490), UGT84A4 (AT4G15500).
- 1-O-Sinapoyl-beta-D-glucose => Sinapine. D-Glucose + Sinapine <=> 1-O-Sinapoyl-beta-D-glucose + Choline (R03075, EC 2.3.1.91). Catalysed by serine carboxypeptidase-like 19: SCPL19 (AT5G09640).
- 1-O-Sinapoyl-beta-D-glucose => Sinapoyl malate. 1-O-Sinapoyl-beta-D-glucose + (S)-Malate <=> D-Glucose + Sinapoyl malate (R03323, EC 2.3.1.92). Catalysed by serine carboxypeptidase-like 8: SNG1 (AT2G22990).
- Sinapoyl aldehyde => Sinapate. Sinapoyl aldehyde + NADP+ + H2O <=> Sinapate + NADPH + H+ (R07442, EC 1.2.1.68). Catalysed by coniferyl-aldehyde dehydrogenase: ALDH2C4.
- Ferulate => 5-Hydroxyferulic acid. Ferulate + NADPH + H+ + Oxygen <=> 5-Hydroxyferulic acid + NADP+ + H2O (R07440, EC 1.14.13.-). Catalysed by ferulate-5-hydroxylase: FAH1, CYP84A4.
- 5-Hydroxyferulic acid => Sinapate. S-Adenosyl-L-methionine + 5-Hydroxyferulic acid <=> S-Adenosyl-L-homocysteine + Sinapate (R02379, EC 2.1.1.68). Catalysed by caffeic acid 3-O-methyltransferase / acetylserotonin O-methyltransferase / flavone 3'-O-methyltransferase: OMT1.
- 5-Hydroxyferulic acid => 5-Hydroxyferuloyl-CoA. 5-Hydroxyferulic acid + CoA + ATP <=> 5-Hydroxyferuloyl-CoA + AMP + Diphosphate (R06583, EC 6.2.1.12). Catalysed by 4-coumarate--CoA ligase: 4CL1, ACOS5, 4CL3, 4CL5, 4CL2, AT4G05160, AT4G19010, AT5G63380.
- Coniferyl aldehyde => Ferulate. Coniferyl aldehyde + H2O + NADP+ <=> Ferulate + NADPH + H+ (R05701, EC 1.2.1.68). Catalysed by coniferyl-aldehyde dehydrogenase: ALDH2C4.
- N1,N5,N10-Tricoumaroyl spermidine <=> N1,N5,N10-Tricaffeoyl spermidine (R08984, EC 1.14.13.-). Catalysed by cytochrome P450 family 98 subfamily A8: CYP98A8 (AT1G74540); cytochrome P450 family 98 subfamily A9: CYP98A9 (AT1G74550).
- N1,N5,N10-Triferuloyl spermidine <=> N1,N5,N10-Tri(hydroxyferuloyl) spermidine (R08986, EC 1.14.13.-). Catalysed by cytochrome P450 family 98 subfamily A8: CYP98A8.
- N1,N5,N10-Tri(hydroxyferuloyl) spermidine => N1,N5-Di(hydroxyferuloyl)-N10-sinapoyl spermidine. N1,N5,N10-Tri(hydroxyferuloyl) spermidine + S-Adenosyl-L-methionine <=> N1,N5-Di(hydroxyferuloyl)-N10-sinapoyl spermidine + S-Adenosyl-L-homocysteine (R08987, EC 2.1.1.-). Catalysed by putative caffeoyl-CoA 3-O-methyltransferase: TSM1 (AT1G67990).
- Caffeate => Caffeoyl-CoA. ATP + Caffeate + CoA <=> AMP + Diphosphate + Caffeoyl-CoA (R01943, EC 6.2.1.12). Catalysed by 4-coumarate--CoA ligase: 4CL1, ACOS5, 4CL3, 4CL5, 4CL2, AT4G05160, AT4G19010, AT5G63380.
- Caffeate => Ferulate. S-Adenosyl-L-methionine + Caffeate <=> S-Adenosyl-L-homocysteine + Ferulate (R03366, EC 2.1.1.68). Catalysed by caffeic acid 3-O-methyltransferase / acetylserotonin O-methyltransferase / flavone 3'-O-methyltransferase: OMT1.
- 4-Coumaryl alcohol => 4-Hydroxycinnamyl alcohol 4-D-glucoside. UDP-glucose + 4-Coumaryl alcohol <=> UDP + 4-Hydroxycinnamyl alcohol 4-D-glucoside (R04005, EC 2.4.1.111). Catalysed by coniferyl-alcohol glucosyltransferase: UGT72E1, UGT72E3, UGT72E2.
- 4-Coumaryl alcohol <=> p-Hydroxyphenyl lignin (R04007, EC 1.11.1.7). Catalysed by peroxidase: AT1G05240, AT1G05250, RCI3, PER4, AT1G14550, AT1G24110, AT1G30870, AT1G34510, AT1G44970, AT1G49570, AT1G68850, AT1G77100, AT2G18140, AT2G18150, AT2G18980, AT2G22420, AT2G24800, AT2G34060, AT2G35380, AT2G37130, AT2G38380, AT2G38390, AT2G39040, AT2G41480, AT2G43480, AT3G01190, AT3G03670, AT3G17070, AT3G21770, AT3G28200, AT3G32980, PRXCA, PRXCB, AT3G49960, AT3G50990, Prx37, AT4G08780, AT4G11290, AT4G16270, AT4G17690, PRXR1, AT4G25980, AT4G26010, AT4G30170, AT4G31760, AT4G33420, AT4G33870, AT4G36430, AT4G37520, AT4G37530, PRX52, PA2, AT5G06730, AT5G14130, AT5G15180, AT5G17820, AT5G19880, AT5G19890, RHS18, AT5G24070, AT5G39580, AT5G40150, PER64, AT5G47000, AT5G51890, AT5G58390, AT5G58400, AT5G64100, AT5G64110, AT5G64120, AT5G66390, RHS19; peroxiredoxin 6: PER1.
- 5-O-Caffeoylshikimic acid => Caffeate. 5-O-Caffeoylshikimic acid + H2O <=> Caffeate + Shikimate (R10701, EC 3.1.1.-). Catalysed by caffeoylshikimate esterase: LysoPL2 (AT1G52760), AT1G77420, AT2G39420, AT2G47630, AT3G55180, AT3G62860, AT5G16120.

Compounds on the reference map, across all species
L-Phenylalanine; L-Tyrosine; p-Coumaroyl-CoA; Spermidine; Caffeoyl-CoA; Feruloyl-CoA; Sinapoyl-CoA; trans-Cinnamate; Sinapate; Cinnamoyl-CoA; Coniferyl alcohol; Coniferin; 4-Coumarate; Chlorogenate; Cinnamaldehyde; Sinapine; 1-O-Sinapoyl-beta-D-glucose; Caffeate; Ferulate; Syringin; Sinapyl alcohol; 4-Coumaryl alcohol; Coniferyl aldehyde; Sinapoyl malate; 4-Coumaroylshikimate; 3-(2-Carboxyethenyl)-cis,cis-muconate; 4-Hydroxycinnamyl aldehyde; Sinapoyl aldehyde; 5-Hydroxyferulic acid; 4-Hydroxystyrene; 4-Hydroxycinnamyl alcohol 4-D-glucoside; 4-Vinylcatechol; Anethole; 5-O-Caffeoylshikimic acid; Estragole; Eugenol; Methyleugenol; Isoeugenol; Methylisoeugenol; Caffeic aldehyde; 5-Hydroxyferuloyl-CoA; 5-Hydroxyconiferaldehyde; 5-Hydroxyconiferyl alcohol; Caffeyl alcohol; p-Coumaroyl quinic acid; p-Hydroxyphenyl lignin; Guaiacyl lignin; Syringyl lignin; 5-Hydroxy-guaiacyl lignin; Chavicol; N1,N5,N10-Tricoumaroyl spermidine; N1,N5,N10-Tricaffeoyl spermidine; N1,N5,N10-Triferuloyl spermidine; N1,N5,N10-Tri(hydroxyferuloyl) spermidine; N1,N5-Di(hydroxyferuloyl)-N10-sinapoyl spermidine; Coniferyl acetate; Isochavicol; Coumaryl acetate

Modules complete in this genome
- Flavanone biosynthesis, phenylalanine => naringenin (M00137)
- Monolignol biosynthesis, phenylalanine/tyrosine => monolignol (M00039)

Related pathways
- Ubiquinone and other terpenoid-quinone biosynthesis; Phenylalanine, tyrosine and tryptophan biosynthesis; Flavonoid biosynthesis; Stilbenoid, diarylheptanoid and gingerol biosynthesis

References
- Nair RB et al. The Arabidopsis thaliana REDUCED EPIDERMAL FLUORESCENCE1 gene encodes an aldehyde dehydrogenase involved in ferulic acid and sinapic acid biosynthesis. Plant Cell 16:544-54 (2004) doi:10.1105/tpc.017509
- Baucher M et al. Lignin: genetic engineering and impact on pulping. Crit Rev Biochem Mol Biol 38:305-50 (2003) doi:10.1080/10409230391036757
- Rogers LA et al. Light, the circadian clock, and sugar perception in the control of lignin biosynthesis. J Exp Bot 56:1651-63 (2005) doi:10.1093/jxb/eri162
- Whetten R and Sederoff R. Lignin Biosynthesis. Plant Cell 7:1001-1013 (1995) doi:10.1105/tpc.7.7.1001
- Lorenzen M et al. Sinapic acid ester metabolism in wild type and a sinapoylglucose-accumulating mutant of arabidopsis. Plant Physiol 112:1625-30 (1996) PMID:8972602
- Chapple CC et al. An Arabidopsis mutant defective in the general phenylpropanoid pathway. Plant Cell 4:1413-24 (1992) PMID:1477555
- Raes J et al. Genome-wide characterization of the lignification toolbox in Arabidopsis. Plant Physiol 133:1051-71 (2003) doi:10.1104/pp.103.026484
- Costa MA et al. An in silico assessment of gene function and organization of the phenylpropanoid pathway metabolic networks in Arabidopsis thaliana and limitations thereof. Phytochemistry 64:1097-112 (2003) doi:10.1016/S0031-9422(03)00517-X
- Meyermans H et al. Modifications in lignin and accumulation of phenolic glucosides in poplar xylem upon down-regulation of caffeoyl-coenzyme A O-methyltransferase, an enzyme involved in lignin biosynthesis. J Biol Chem 275:36899-909 (2000) doi:10.1074/jbc.M006915200
- Gachon CM et al. Transcriptional co-regulation of secondary metabolism enzymes in Arabidopsis: functional and evolutionary implications. Plant Mol Biol 58:229-45 (2005) doi:10.1007/s11103-005-5346-5
- Li L et al. 5-hydroxyconiferyl aldehyde modulates enzymatic methylation for syringyl monolignol formation, a new view of monolignol biosynthesis in angiosperms. J Biol Chem 275:6537-45 (2000) doi:10.1074/jbc.275.9.6537
- Yamauchi K et al. Evidence for the biosynthetic pathway from sinapic acid to syringyl lignin using labeled sinapic acid with stable isotope at both methoxy groups in Robinia pseudoacacia and Nerium indicum. J Agric Food Chem 50:3222-7 (2002) doi:10.1021/jf011565x
- Eckardt NA. Probing the mysteries of lignin biosynthesis: the crystal structure of caffeic acid/5-hydroxyferulic acid 3/5-O-methyltransferase provides new insights. Plant Cell 14:1185-9 (2002) doi:10.1105/tpc.140610
